Teichoic acid biosynthesis in Lactobacillus apis

Class: Cell wall biogenesis. Proteins placed by automatic annotation (unreviewed entries).

Member: N-acetylglucosaminyldiphosphoundecaprenol N-acetyl-beta-D-mannosaminyltransferase (EC 2.4.1.187). Genes: tagA (JF72_02680, A0A0F4LTX1)
  UDP-N-acetyl-alpha-D-mannosamine + N-acetyl-alpha-D-glucosaminyl-di-trans,octa-cis-undecaprenyl diphosphate = N-acetyl-beta-D-mannosaminyl-(1->4)-N-acetyl-alpha-D-glucosaminyl di-trans,octa-cis-undecaprenyl diphosphate + UDP + H(+) [RHEA:16053]
